IMP biosynthesis via de novo pathway in Collinsella stercoris DSM 13279

Class: Purine metabolism. Proteins placed by automatic annotation (unreviewed entries).

Sub-pathway: IMP from 5-formamido-1-(5-phospho-D-ribosyl)imidazole-4-carboxamide
Step 1 of 1: IMP cyclohydrolase (EC 3.5.4.10); phosphoribosylaminoimidazolecarboxamide formyltransferase (EC 2.1.2.3). Genes: purH (COLSTE_01147, B6GAP7)
  IMP + H2O = 5-formamido-1-(5-phospho-D-ribosyl)imidazole-4-carboxamide [RHEA:18445]
  (6R)-10-formyltetrahydrofolate + 5-amino-1-(5-phospho-beta-D-ribosyl)imidazole-4-carboxamide = 5-formamido-1-(5-phospho-D-ribosyl)imidazole-4-carboxamide + (6S)-5,6,7,8-tetrahydrofolate [RHEA:22192]

Sub-pathway: N(1)-(5-phospho-D-ribosyl)glycinamide from 5-phospho-alpha-D-ribose 1-diphosphate
Step 1 of 2: amidophosphoribosyltransferase (EC 2.4.2.14). Genes: purF (COLSTE_02297, B6GDX9)
  5-phospho-beta-D-ribosylamine + L-glutamate + diphosphate = 5-phospho-alpha-D-ribose 1-diphosphate + L-glutamine + H2O [RHEA:14905]
Step 2 of 2: phosphoribosylamine--glycine ligase (EC 6.3.4.13). Genes: purD (COLSTE_02284, B6GDU9)
  5-phospho-beta-D-ribosylamine + glycine + ATP = N(1)-(5-phospho-beta-D-ribosyl)glycinamide + ADP + phosphate + H(+) [RHEA:17453]

Sub-pathway: N(2)-formyl-N(1)-(5-phospho-D-ribosyl)glycinamide from N(1)-(5-phospho-D-ribosyl)glycinamide (10-formyl THF route)
Step 1 of 1: phosphoribosylglycinamide formyltransferase 1 (EC 2.1.2.2). Genes: purN (COLSTE_02300, B6GDV4)
  N(1)-(5-phospho-beta-D-ribosyl)glycinamide + (6R)-10-formyltetrahydrofolate = N(2)-formyl-N(1)-(5-phospho-beta-D-ribosyl)glycinamide + (6S)-5,6,7,8-tetrahydrofolate + H(+) [RHEA:15053]

Sub-pathway: 5-amino-1-(5-phospho-D-ribosyl)imidazole from N(2)-formyl-N(1)-(5-phospho-D-ribosyl)glycinamide
Step 2 of 2: phosphoribosylformylglycinamidine cyclo-ligase (EC 6.3.3.1). Genes: purM (COLSTE_02299, B6GDY1)
  2-formamido-N(1)-(5-O-phospho-beta-D-ribosyl)acetamidine + ATP = 5-amino-1-(5-phospho-beta-D-ribosyl)imidazole + ADP + phosphate + H(+) [RHEA:23032]

Sub-pathway: 5-amino-1-(5-phospho-D-ribosyl)imidazole-4-carboxylate from 5-amino-1-(5-phospho-D-ribosyl)imidazole (N5-CAIR route)
Step 2 of 2: 5-(carboxyamino)imidazole ribonucleotide mutase (EC 5.4.99.18). Genes: purE (COLSTE_02228, B6GDP5), purE (COLSTE_02232, B6GDP9)
  5-carboxyamino-1-(5-phospho-D-ribosyl)imidazole + H(+) = 5-amino-1-(5-phospho-D-ribosyl)imidazole-4-carboxylate [RHEA:13193]

Sub-pathway: 5-amino-1-(5-phospho-D-ribosyl)imidazole-4-carboxamide from 5-amino-1-(5-phospho-D-ribosyl)imidazole-4-carboxylate
Step 1 of 2: phosphoribosylaminoimidazolesuccinocarboxamide synthase (EC 6.3.2.6). Genes: purC (COLSTE_02127, B6GDE7)
  5-amino-1-(5-phospho-D-ribosyl)imidazole-4-carboxylate + L-aspartate + ATP = (2S)-2-[5-amino-1-(5-phospho-beta-D-ribosyl)imidazole-4-carboxamido]succinate + ADP + phosphate + 2 H(+) [RHEA:22628]
Step 2 of 2: adenylosuccinate lyase (EC 4.3.2.2). Genes: purB (COLSTE_02114, B6GDD6)
  N(6)-(1,2-dicarboxyethyl)-AMP = fumarate + AMP [RHEA:16853]
  (2S)-2-[5-amino-1-(5-phospho-beta-D-ribosyl)imidazole-4-carboxamido]succinate = 5-amino-1-(5-phospho-beta-D-ribosyl)imidazole-4-carboxamide + fumarate [RHEA:23920]
